Organism: Meridianimarinicoccus aquatilis. Proteins placed by automatic annotation (unreviewed entries).

Sub-pathway: sulfite from sulfate
Step 1 of 3: sulfate adenylyltransferase (EC 2.7.7.4); adenylyl-sulfate kinase (EC 2.7.1.25). Genes: cysC (E2L05_13355, A0A4R6AS52)
  sulfate + ATP + H(+) = adenosine 5'-phosphosulfate + diphosphate [RHEA:18133]
  adenosine 5'-phosphosulfate + ATP = 3'-phosphoadenylyl sulfate + ADP + H(+) [RHEA:24152]

Pathway: hydrogen sulfide biosynthesis (sulfur metabolism) in Meridianimarinicoccus aquatilis.
